Pyridoxal 5'-phosphate salvage in Tessaracoccus rhinocerotis

Class: Cofactor metabolism. Proteins placed by automatic annotation (unreviewed entries).

Sub-pathway: pyridoxal 5'-phosphate from pyridoxine 5'-phosphate
Step 1 of 1: pyridoxal 5'-phosphate synthase (EC 1.4.3.5). Genes: pdxH (FOJ82_01075, A0A553K4A9)
  pyridoxine 5'-phosphate + O2 = pyridoxal 5'-phosphate + H2O2 [RHEA:15149]
  pyridoxamine 5'-phosphate + O2 + H2O = pyridoxal 5'-phosphate + H2O2 + NH4(+) [RHEA:15817]
